# Carbapenem biosynthesis - Spongiibacter taiwanensis
KEGG pathway staw00332
Organism: Spongiibacter taiwanensis (Prokaryotes > Bacteria > other Gammaproteobacteria > Spongiibacter)
Derived from the reference map by orthology, which does not show that the pathway is active here.
Only part of this genome's gene assignments is listed here.
Class: Metabolism > Biosynthesis of other secondary metabolites

Carbapenems are broad-spectrum beta-lactam antibiotics, which are often considered as the antibiotics of last resort. A naturally occurring carbapenem, thienamycin, was first discovered in Streptomyces cattleya. This diagram shows how a simple carbapenem, carbapenem-3-carboxylate, is synthesized from malonyl-CoA and pyrroline-5-carboxylate. For structurally complex carbapenems, such as thienamycin, olivanic acid, epi-thienamycin and carbapenems of the OA-6129 group, uncertainty remains about the mechanism and timing for the inversion of the C-5 carbapenam bridgehead, the desaturation of the C-2/C-3 bond and the attachment of the C-2 and C-6 side chains.

Reactions
* L-Glutamate => L-Glutamyl 5-phosphate. ATP + L-Glutamate <=> ADP + L-Glutamyl 5-phosphate (R00239, EC 2.7.2.11). Catalysed by glutamate 5-kinase: proB (NCG89_07365).
* L-Glutamyl 5-phosphate => L-Glutamate 5-semialdehyde. L-Glutamate 5-semialdehyde + Orthophosphate + NADP+ <=> L-Glutamyl 5-phosphate + NADPH + H+ (R03313, EC 1.2.1.41). Catalysed by glutamate-5-semialdehyde dehydrogenase: NCG89_06280.
